Coenzyme metabolism > pyridoxalphosphate biosynthesis > salvage biosynthetic pathway > pyridoxal kinase (SNO1/SOS4)
Brassica rapa, MapMan bin assignment (PLAZA 5.0)

Identifier: 7.7.2.1
Parent bin: Coenzyme metabolism > pyridoxalphosphate biosynthesis > salvage biosynthetic pathway

Genes assigned to this bin (1):
- BraA04t16769Z
